Siroheme biosynthesis in Dissulfurispira thermophila

Class: Porphyrin-containing compound metabolism. Proteins placed by automatic annotation (unreviewed entries).

Sub-pathway: sirohydrochlorin from precorrin-2
Step 1 of 1: precorrin-2 dehydrogenase (EC 1.3.1.76). Genes: JZK55_02850 (A0A7G1GZK8)
  precorrin-2 + NAD(+) = sirohydrochlorin + NADH + 2 H(+) [RHEA:15613]
